Pathway: Pentose and glucuronate interconversions - Thrips palmi (melon thrips)
KEGG pathway tpal00040
Organism: Thrips palmi (melon thrips) (Eukaryotes > Animals > Insects > other Insecta)
The steps and any description are KEGG's general ones. This genome's genes are matched to them by orthology.
Class: Metabolism > Carbohydrate metabolism

## Glucuronate pathway (uronate pathway) (module M00014, partly present)
Step 1: UDP-glucose <=> UDP-glucuronate. UDP-glucose + H2O + 2 NAD+ <=> UDP-glucuronate + 2 NADH + 2 H+ (R00286, EC 1.1.1.22). Catalysed by UDPglucose 6-dehydrogenase: sgl (117640724), 117644858.
Step 2: UDP-glucuronate <=> beta-D-Glucuronoside. UDP-glucuronate + ROH <=> UDP + beta-D-Glucuronoside (R01383, EC 2.4.1.17). Catalysed by glucuronosyltransferase: 117639448, 117640421, 117642041, 117642630, 117645068, 117645418, 117645784, 117646271, 117646813, 117650772, 117652554, 117653709.
Step 3: beta-D-Glucuronoside => D-Glucuronate. H2O + beta-D-Glucuronoside <=> D-Glucuronate + Alcohol (R01478, EC 3.2.1.31). Catalysed by beta-glucuronidase: 117639278, 117644461.
Step 4: D-Glucuronate <=> L-Gulonate. L-Gulonate + NADP+ <=> D-Glucuronate + NADPH + H+ (R01481, EC 1.1.1.2). Catalysed by alcohol dehydrogenase (NADP+): 117640162, 117643307, 117643308, 117643309, 117643310, 117643311, 117643535, 117644216, 117645880, 117645902, 117646909.
Step 5: L-Gulonate <=> 3-Dehydro-L-gulonate. L-Gulonate + NAD+ <=> 3-Dehydro-L-gulonate + NADH + H+ (R02640, EC 1.1.1.45). Catalysed by L-gulonate 3-dehydrogenase: 117640202, 117643446.
Step 6: 3-Dehydro-L-gulonate <=> L-Xylulose. 3-Dehydro-L-gulonate <=> L-Xylulose + CO2 (R01905, EC 4.1.1.34). Catalysed by dehydro-L-gulonate decarboxylase: 117654538.
Step 7: L-Xylulose <=> Xylitol. Xylitol + NADP+ <=> L-Xylulose + NADPH + H+ (R01904, EC 1.1.1.10). Catalysed by L-xylulose reductase: 117646600.
Step 8: Xylitol <=> D-Xylulose. Xylitol + NAD+ <=> D-Xylulose + NADH + H+ (R01896, EC 1.1.1.14). Catalysed by L-iditol 2-dehydrogenase: 117649801.
Step 9: D-Xylulose <=> D-Xylulose 5-phosphate. Reaction R01639. No gene is listed for this step.

## Further reactions
- D-Glucose 1-phosphate => UDP-glucose. UTP + D-Glucose 1-phosphate <=> Diphosphate + UDP-glucose (R00289, EC 2.7.7.9). Catalysed by UTP--glucose-1-phosphate uridylyltransferase: 117641449, UGP (117649767).
- Xylitol <=> D-Xylose. Xylitol + NADP+ <=> D-Xylose + NADPH + H+ (R01431, EC 1.1.1.21). Catalysed by aldehyde reductase: 117647499, 117647548.
- D-Xylose => D-Xylonolactone. D-Xylose + NADP+ <=> D-Xylonolactone + NADPH + H+ (R01430, EC 1.1.1.179). Catalysed by dihydrodiol dehydrogenase / D-xylose 1-dehydrogenase (NADP): 117645221, 117653083.
- D-Xylose <=> D-Xylulose (R01432, EC 5.3.1.5). Catalysed by xylose isomerase: 117650459.
- D-Ribulose 5-phosphate <=> D-Xylulose 5-phosphate (R01529, EC 5.1.3.1). Catalysed by ribulose-phosphate 3-epimerase: Rpe (117649868).
- D-Ribulose <=> D-Ribulose 5-phosphate. ATP + D-Ribulose <=> ADP + D-Ribulose 5-phosphate (R01526, EC 2.7.1.47). Catalysed by D-ribulokinase: 117645343.
- L-Arabitol <=> L-Arabinose. L-Arabitol + NAD+ <=> L-Arabinose + NADH + H+ (R01758, EC 1.1.1.21). Catalysed by aldehyde reductase: 117647499, 117647548.
- L-Arabitol <=> L-Arabinose. L-Arabitol + NADP+ <=> L-Arabinose + NADPH + H+ (R01759, EC 1.1.1.21). Catalysed by aldehyde reductase: 117647499, 117647548.
- D-Ribitol 5-phosphate <=> CDP-ribitol. CTP + D-Ribitol 5-phosphate <=> Diphosphate + CDP-ribitol (R02921, EC 2.7.7.40). Catalysed by D-ribitol-5-phosphate cytidylyltransferase: 117641602.
- D-Arabitol <=> D-Xylulose. D-Arabitol + NADP+ <=> D-Xylulose + NADPH + H+ (R07143, EC 1.1.1.287). Catalysed by D-arabinitol dehydrogenase (NADP+): 117641356, 117653082.
- D-Arabitol <=> D-Ribulose. D-Arabitol + NADP+ <=> D-Ribulose + NADPH + H+ (R07144, EC 1.1.1.287). Catalysed by D-arabinitol dehydrogenase (NADP+): 117641356, 117653082.
